Organism: Thermosediminibacter oceani DSM 16646. Proteins placed by automatic annotation (unreviewed entries).

Sub-pathway: L-cysteine from L-serine
Step 1 of 2: serine O-acetyltransferase (EC 2.3.1.30). Genes: Toce_2115 (D9S0H1)
  L-serine + acetyl-CoA = O-acetyl-L-serine + CoA [RHEA:24560]
Step 2 of 2: cysteine synthase (EC 2.5.1.47). Genes: Toce_0711 (D9S253), Toce_0731 (D9S270)
  O-acetyl-L-serine + hydrogen sulfide = L-cysteine + acetate [RHEA:14829]

Pathway: L-cysteine biosynthesis (amino-acid biosynthesis) in Thermosediminibacter oceani DSM 16646.
